Organism: Fusarium culmorum. Proteins placed by automatic annotation (unreviewed entries).

Sub-pathway: D-glucuronate from myo-inositol
Step 1 of 1: inositol oxygenase (EC 1.13.99.1). Genes: FCULG_00011642 (A0A2T4H5S0)
  myo-inositol + O2 = D-glucuronate + H2O + H(+) [RHEA:23696]

Pathway: myo-inositol degradation into D-glucuronate (polyol metabolism) in Fusarium culmorum.
